Pyrroloquinoline quinone biosynthesis in Kushneria marisflavi

Class: Cofactor biosynthesis. Proteins placed by automatic annotation (unreviewed entries).

Member: pyrroloquinoline-quinone synthase (EC 1.3.3.11). Genes: pqqC (B9H00_03385, A0A240USV9)
  6-(2-amino-2-carboxyethyl)-7,8-dioxo-1,2,3,4,7,8-hexahydroquinoline-2,4-dicarboxylate + 3 O2 = pyrroloquinoline quinone + 2 H2O2 + 2 H2O + H(+) [RHEA:10692]
Member: PqqA peptide cyclase (EC 1.21.98.4). Genes: pqqE (B9H00_03375, A0A240UMH9)
  [PQQ precursor protein] + S-adenosyl-L-methionine = E-Y cross-linked-[PQQ precursor protein] + 5'-deoxyadenosine + L-methionine + H(+) [RHEA:56836]
Other members. Genes: B9H00_03380 (A0A240UL58), pqqB (B9H00_03390, A0A240UMG6)
